A KEGG organism pathway
Organism: Micavibrio aeruginosavorus ARL-13 (Prokaryotes > Bacteria > Bdellovibrionota > Micavibrio)
The steps and any description are KEGG's general ones. This genome's genes are matched to them by orthology.

Reaction sequence 1
1) L-Tyrosine <=> 3-(4-Hydroxyphenyl)pyruvate. L-Tyrosine + 2-Oxoglutarate <=> 3-(4-Hydroxyphenyl)pyruvate + L-Glutamate (R00734, EC 2.6.1.1). Catalysed by aspartate aminotransferase: MICA_1604, MICA_235.
2) 3-(4-Hydroxyphenyl)pyruvate => Homogentisate. 3-(4-Hydroxyphenyl)pyruvate + Oxygen <=> Homogentisate + CO2 (R02521, EC 1.13.11.27). Catalysed by 4-hydroxyphenylpyruvate dioxygenase: hppD (MICA_268).
3) Homogentisate => 4-Maleylacetoacetate. Homogentisate + Oxygen <=> 4-Maleylacetoacetate (R02519, EC 1.13.11.5). Catalysed by homogentisate 1,2-dioxygenase: hmgA (MICA_1404).
4) 4-Maleylacetoacetate <=> 4-Fumarylacetoacetate (R03181, EC 5.2.1.2). Catalysed by maleylacetoacetate isomerase: maiA (MICA_270).
5) 4-Fumarylacetoacetate => Acetoacetate + Fumarate. Acetoacetate + Fumarate <=> 4-Fumarylacetoacetate + H2O (R01364, EC 3.7.1.2). Catalysed by fumarylacetoacetate (FAA) hydrolase: MICA_269.

Further reactions
  Succinate semialdehyde => Succinate. Succinate semialdehyde + NAD+ + H2O <=> Succinate + NADH + H+ (R00713, EC 1.2.1.16). Catalysed by succinate-semialdehyde dehydrogenase / glutarate-semialdehyde dehydrogenase: MICA_105.
  Succinate semialdehyde => Succinate. Succinate semialdehyde + NADP+ + H2O <=> Succinate + NADPH + H+ (R00714, EC 1.2.1.16, 1.2.1.79). Catalysed by succinate-semialdehyde dehydrogenase / glutarate-semialdehyde dehydrogenase: MICA_105.

This pathway is Tyrosine metabolism - Micavibrio aeruginosavorus ARL-13.
KEGG pathway mai00350
Class: Metabolism > Amino acid metabolism
